Vesicle trafficking > post-Golgi trafficking > target membrane fusion > membrane fusion complexes > non-SNARE-type phytolongin
Cenchrus purpureus, MapMan bin assignment (PLAZA 5.0)

Identifier: 22.3.5.1.6
Parent bin: Vesicle trafficking > post-Golgi trafficking > target membrane fusion > membrane fusion complexes

Genes assigned to this bin (3):
- GWHGAORA013519
- GWHGAORA013848
- GWHGAORA035525
